L-methionine biosynthesis via salvage pathway in Faecalitalea cylindroides

Class: Amino-acid biosynthesis. Proteins placed by automatic annotation (unreviewed entries).

Other members. Genes: B5F14_03645 (A0A1Y3VTS4)
